One subsystem of EMBL GEMs Brachybacterium muris UCD AY4, a genome-scale metabolic model of Brachybacterium muris UCD AY4: 4 reactions and 1 gene.
The model file names no subsystems; reactions are grouped by the subsystem or pathway that their identifiers have in BiGG, VMH, KEGG or MetaCyc, so a group may be only a fragment of its pathway.

1. Fatty acid oxidation (n-C16:0)
   ATP + 8 CoA + 7 FAD + 7 H2O + Hexadecanoate (n-C16:0) + 7 NAD+ => 8 Acetyl-CoA + AMP + 7 FADH2 + 7 H+ + 7 NADH + Diphosphate  (cytosol)

2. Fatty acid synthase  n C140, EC 2.3.1.85
   Dodecanoate (n-C12:0) + 3 H+ + Malonyl-CoA + 2 NADPH => CO2 + CoA + H2O + 2 NADP+ + Tetradecanoate (n-C14:0)  (cytosol)
   Genes: WP_017822460.1

3. Fatty acid oxidation (tetradecanoate)
   ATP + 7 CoA + 6 FAD + 6 H2O + 6 NAD+ + Tetradecanoate (n-C14:0) => 7 Acetyl-CoA + AMP + 6 FADH2 + 6 H+ + 6 NADH + Diphosphate  (cytosol)

4. FAS200
   3 H+ + Malonyl-CoA + 2 NADPH + Octadecanoate (n-C18:0) => CO2 + CoA + H2O + 2 NADP+ + Arachidic acid  (cytosol)

Subsystem: Fatty Acid Metabolism